One subsystem of AGORA2 Prevotella copri CB7 DSM 18205, a genome-scale metabolic model of Prevotella copri CB7 DSM 18205, version 2.01: 482 reactions (part 3 of 3).
Reactions are grouped by the subsystem they have in other AGORA2 strains.

reaction | equation | compartment | EC | gene rule | PMID
Metronidazole diffusion extracellular to periplasm | Metronidazole [extracellular] <-> Metronidazole [periplasm] | several | - | - | -
Sodium diffusion extracellular to periplasm | Sodium [extracellular] <-> Sodium [periplasm] | several | - | - | -
Sodium Proton Antiporter (H:Na Is 1:1), periplasmatic | H+ [periplasm] + Sodium [cytoplasm] <-> H+ [cytoplasm] + Sodium [periplasm] | several | - | - | -
Nitrosochloramphenicol diffusion extracellular to periplasm | Nitrosochloramphenicol [extracellular] <-> Nitrosochloramphenicol [periplasm] | several | - | - | -
Nitrosochloramphenicol transport, reversible, hypothetical reaction, periplasmatic | Nitrosochloramphenicol [periplasm] <-> Nitrosochloramphenicol [cytoplasm] | several | - | - | -
Transport of Ammonium ion, periplasmatic | Ammonium [periplasm] <-> Ammonium [cytoplasm] | several | - | - | -
Ammonium diffusion extracellular to periplasm | Ammonium [extracellular] <-> Ammonium [periplasm] | several | - | - | -
Nisoldipine (M5) Glucuronide diffusion extracellular to periplasm | Nisoldipine (M5) Glucuronide [extracellular] <-> Nisoldipine (M5) Glucuronide [periplasm] | several | - | - | -
Nisoldipine (M5) diffusion extracellular to periplasm | Nisoldipine (M5) [extracellular] <-> Nisoldipine (M5) [periplasm] | several | - | - | -
Norverapamil Glucuronide diffusion extracellular to periplasm | Norverapamil Glucuronide [extracellular] <-> Norverapamil Glucuronide [periplasm] | several | - | - | -
Norverapamil diffusion extracellular to periplasm | Norverapamil [extracellular] <-> Norverapamil [periplasm] | several | - | - | -
Nitrazepam, Benzalin, Neozepam diffusion extracellular to periplasm | Nitrazepam, Benzalin, Neozepam [extracellular] <-> Nitrazepam, Benzalin, Neozepam [periplasm] | several | - | - | -
Nitrazepam transport, reversible, hypothetical reaction, periplasmatic | Nitrazepam, Benzalin, Neozepam [periplasm] <-> Nitrazepam, Benzalin, Neozepam [cytoplasm] | several | - | - | -
N-Hydroxylated Phenacetin Glucuronide diffusion extracellular to periplasm | N-Hydroxylated Phenacetin Glucuronide [extracellular] <-> N-Hydroxylated Phenacetin Glucuronide [periplasm] | several | - | - | -
N-Hydroxylated Phenacetin diffusion extracellular to periplasm | N-Hydroxylated Phenacetin [extracellular] <-> N-Hydroxylated Phenacetin [periplasm] | several | - | - | -
O2 diffusion extracellular to periplasm | O2 [extracellular] <-> O2 [periplasm] | several | - | - | -
O2 Transport (Diffusion), periplasmatic | O2 [periplasm] <-> O2 [cytoplasm] | several | - | - | -
O-Desmethylepigalantamine Glucuronide diffusion extracellular to periplasm | O-Desmethylepigalantamine Glucuronide [extracellular] <-> O-Desmethylepigalantamine Glucuronide [periplasm] | several | - | - | -
O-Desmethylepigalantamine diffusion extracellular to periplasm | O-Desmethylepigalantamine [extracellular] <-> O-Desmethylepigalantamine [periplasm] | several | - | - | -
O-Desmethylgalantamine Glucuronide diffusion extracellular to periplasm | O-Desmethylgalantamine Glucuronide [extracellular] <-> O-Desmethylgalantamine Glucuronide [periplasm] | several | - | - | -
O-Desmethylgalantamine diffusion extracellular to periplasm | O-Desmethylgalantamine [extracellular] <-> O-Desmethylgalantamine [periplasm] | several | - | - | -
Etravarine Monohydroxylated Glucuronide (M7) diffusion extracellular to periplasm | Etravarine Monohydroxylated Glucuronide (M7) [extracellular] <-> Etravarine Monohydroxylated Glucuronide (M7) [periplasm] | several | - | - | -
Etravarine Monohydroxylated (M1, M2, M3) diffusion extracellular to periplasm | Etravarine Monohydroxylated (M1, M2, M3) [extracellular] <-> Etravarine Monohydroxylated (M1, M2, M3) [periplasm] | several | - | - | -
Phenobarbital O-Glucuronide diffusion extracellular to periplasm | Phenobarbital O-Glucuronide [extracellular] <-> Phenobarbital O-Glucuronide [periplasm] | several | - | - | -
P-Hydroxyphenobarbital diffusion extracellular to periplasm | P-Hydroxyphenobarbital [extracellular] <-> P-Hydroxyphenobarbital [periplasm] | several | - | - | -
Lead diffusion extracellular to periplasm | Lead [extracellular] <-> Lead [periplasm] | several | - | - | -
Lead (Pb+2) ABC transporter, periplasmatic | ATP [cytoplasm] + H2O [cytoplasm] + Lead [cytoplasm] -> ADP [cytoplasm] + H+ [cytoplasm] + Lead [periplasm] + phosphate [cytoplasm] | several | - | - | -
3-(3-Hydroxyphenyl)Propionate Glucuronide diffusion extracellular to periplasm | 3-(3-Hydroxyphenyl)Propionate Glucuronide [extracellular] <-> 3-(3-Hydroxyphenyl)Propionate Glucuronide [periplasm] | several | - | - | -
p-hydroxyphenylpropionic acid diffusion extracellular to periplasm | p-hydroxyphenylpropionic acid [extracellular] <-> p-hydroxyphenylpropionic acid [periplasm] | several | - | - | -
Phenacetin Glucuronide diffusion extracellular to periplasm | Phenacetin Glucuronide [extracellular] <-> Phenacetin Glucuronide [periplasm] | several | - | - | -
PIt6b irreversible, periplasmatic | H+ [periplasm] + phosphate [periplasm] -> H+ [cytoplasm] + phosphate [cytoplasm] | several | - | - | -
PIt7ir, periplasmatic | 3 Sodium [periplasm] + phosphate [periplasm] -> 3 Sodium [cytoplasm] + phosphate [cytoplasm] | several | - | - | -
hydrogenphosphate diffusion extracellular to periplasm | phosphate [extracellular] <-> phosphate [periplasm] | several | - | - | -
Propionate transport via proton symport reversible, periplasmatic | H+ [cytoplasm] + Propionate [cytoplasm] <-> H+ [periplasm] + Propionate [periplasm] | several | - | - | -
propionate diffusion extracellular to periplasm | Propionate [extracellular] <-> Propionate [periplasm] | several | - | - | -
Diphosphate export via proton symport, periplasmatic | H+ [cytoplasm] + Diphosphate [cytoplasm] -> H+ [periplasm] + Diphosphate [periplasm] | several | - | - | -
Diphosphate diffusion extracellular to periplasm | Diphosphate [extracellular] <-> Diphosphate [periplasm] | several | - | - | -
Probenecid Acyl Beta-D-Glucuronide diffusion extracellular to periplasm | Probenecid Acyl Beta-D-Glucuronide [extracellular] <-> Probenecid Acyl Beta-D-Glucuronide [periplasm] | several | - | - | -
Probenecid diffusion extracellular to periplasm | Probenecid [extracellular] <-> Probenecid [periplasm] | several | - | - | -
Prontosil Glucuronide diffusion extracellular to periplasm | Prontosil Glucuronide [extracellular] <-> Prontosil Glucuronide [periplasm] | several | - | - | -
Prontosil diffusion extracellular to periplasm | Prontosil [extracellular] <-> Prontosil [periplasm] | several | - | - | -
Propranolol Glucuronide diffusion extracellular to periplasm | Propranolol Glucuronide [extracellular] <-> Propranolol Glucuronide [periplasm] | several | - | - | -
Propranolol diffusion extracellular to periplasm | Propranolol [extracellular] <-> Propranolol [periplasm] | several | - | - | -
Paroxetine Mii Glucuronide diffusion extracellular to periplasm | Paroxetine Mii Glucuronide [extracellular] <-> Paroxetine Mii Glucuronide [periplasm] | several | - | - | -
Paroxetine Mii diffusion extracellular to periplasm | Paroxetine Mii [extracellular] <-> Paroxetine Mii [periplasm] | several | - | - | -
Paroxetine Mi Glucuronide diffusion extracellular to periplasm | Paroxetine Mi Glucuronide [extracellular] <-> Paroxetine Mi Glucuronide [periplasm] | several | - | - | -
Paroxetine Mi diffusion extracellular to periplasm | Paroxetine Mi [extracellular] <-> Paroxetine Mi [periplasm] | several | - | - | -
pitavastatin-glucuronide diffusion extracellular to periplasm | pitavastatin-glucuronide [extracellular] <-> pitavastatin-glucuronide [periplasm] | several | - | - | -
pitavastatin diffusion extracellular to periplasm | pitavastatin [extracellular] <-> pitavastatin [periplasm] | several | - | - | -
pravastatin glucuronide diffusion extracellular to periplasm | pravastatin glucuronide [extracellular] <-> pravastatin glucuronide [periplasm] | several | - | - | -
pravastatin diffusion extracellular to periplasm | pravastatin [extracellular] <-> pravastatin [periplasm] | several | - | - | -
Pyridoxamine diffusion extracellular to periplasm | Pyridoxamine [extracellular] <-> Pyridoxamine [periplasm] | several | - | - | -
Transport of Pyridoxamine via Diffusion, periplasmatic | Pyridoxamine [periplasm] <-> Pyridoxamine [cytoplasm] | several | - | - | -
Pyridoxine diffusion extracellular to periplasm | Pyridoxine [extracellular] <-> Pyridoxine [periplasm] | several | - | - | -
Transport of Pyridoxine via Diffusion, periplasmatic | Pyridoxine [periplasm] <-> Pyridoxine [cytoplasm] | several | - | - | -
Pyridoxal diffusion extracellular to periplasm | Pyridoxal [extracellular] <-> Pyridoxal [periplasm] | several | - | - | -
Transport of Pyridoxal , periplasmatic | Pyridoxal [periplasm] <-> Pyridoxal [cytoplasm] | several | - | - | -
Lactam N-Glucuronide Of R406 diffusion extracellular to periplasm | Lactam N-Glucuronide Of R406 [extracellular] <-> Lactam N-Glucuronide Of R406 [periplasm] | several | - | - | -
R406 diffusion extracellular to periplasm | R406 [extracellular] <-> R406 [periplasm] | several | - | - | -
Glucuronide R529 diffusion extracellular to periplasm | Glucuronide R529 [extracellular] <-> Glucuronide R529 [periplasm] | several | - | - | -
R529 diffusion extracellular to periplasm | R529 [extracellular] <-> R529 [periplasm] | several | - | - | -
Raffinose diffusion extracellular to periplasm | Raffinose [extracellular] <-> Raffinose [periplasm] | several | - | - | -
raffinose transport via ABC system (import), periplasmatic | ATP [cytoplasm] + H2O [cytoplasm] + Raffinose [periplasm] -> ADP [cytoplasm] + H+ [cytoplasm] + phosphate [cytoplasm] + Raffinose [cytoplasm] | several | - | - | -
regorafenib-N-β-glucuronide diffusion extracellular to periplasm | regorafenib-N-β-glucuronide [extracellular] <-> regorafenib-N-β-glucuronide [periplasm] | several | - | - | -
Regorafenib diffusion extracellular to periplasm | Regorafenib [extracellular] <-> Regorafenib [periplasm] | several | - | - | -
Repaglinide Acyl-Beta-D-Glucuronide diffusion extracellular to periplasm | Repaglinide Acyl-Beta-D-Glucuronide [extracellular] <-> Repaglinide Acyl-Beta-D-Glucuronide [periplasm] | several | - | - | -
Repaglinide diffusion extracellular to periplasm | Repaglinide [extracellular] <-> Repaglinide [periplasm] | several | - | - | -
L-Rhamnose diffusion extracellular to periplasm | L-Rhamnose [extracellular] <-> L-Rhamnose [periplasm] | several | - | - | -
L-rhamnose transport via proton symport, periplasmatic | H+ [periplasm] + L-Rhamnose [periplasm] <-> H+ [cytoplasm] + L-Rhamnose [cytoplasm] | several | - | - | -
SKF 104557 Carbamyl Glucuronide diffusion extracellular to periplasm | SKF 104557 Carbamyl Glucuronide [extracellular] <-> SKF 104557 Carbamyl Glucuronide [periplasm] | several | - | - | -
SKF 104557  (N-Despropyl Ropinirole) diffusion extracellular to periplasm | SKF 104557 (N-Despropyl Ropinirole) [extracellular] <-> SKF 104557 (N-Despropyl Ropinirole) [periplasm] | several | - | - | -
SKF 96990 Glucuronide diffusion extracellular to periplasm | SKF 96990 Glucuronide [extracellular] <-> SKF 96990 Glucuronide [periplasm] | several | - | - | -
SKF 96990 diffusion extracellular to periplasm | SKF 96990 [extracellular] <-> SKF 96990 [periplasm] | several | - | - | -
SKF 89124 Glucuronide diffusion extracellular to periplasm | SKF 89124 Glucuronide [extracellular] <-> SKF 89124 Glucuronide [periplasm] | several | - | - | -
Hydroxy Ropinirole diffusion extracellular to periplasm | Hydroxy Ropinirole [extracellular] <-> Hydroxy Ropinirole [periplasm] | several | - | - | -
rosuvastatin-glucuronide diffusion extracellular to periplasm | rosuvastatin-glucuronide [extracellular] <-> rosuvastatin-glucuronide [periplasm] | several | - | - | -
rosuvastatin diffusion extracellular to periplasm | rosuvastatin [extracellular] <-> rosuvastatin [periplasm] | several | - | - | -
Salicin diffusion extracellular to periplasm | Salicin [extracellular] <-> Salicin [periplasm] | several | - | - | -
salicin transport via PEP:Pyr PTS, periplasmatic | Phosphoenolpyruvate [cytoplasm] + Salicin [periplasm] -> Pyruvate [cytoplasm] + Salicin 6-phosphate [cytoplasm] | several | - | - | -
Sb-611855 (Intermediate Of M3) diffusion extracellular to periplasm | Sb-611855 (Intermediate Of M3) [extracellular] <-> Sb-611855 (Intermediate Of M3) [periplasm] | several | - | - | -
Sb_Y (Intermediate Of M4) diffusion extracellular to periplasm | Sb_Y (Intermediate Of M4) [extracellular] <-> Sb_Y (Intermediate Of M4) [periplasm] | several | - | - | -
SCH 488128 diffusion extracellular to periplasm | SCH 488128 [extracellular] <-> SCH 488128 [periplasm] | several | - | - | -
SCH 57871 Glucuronide diffusion extracellular to periplasm | SCH 57871 Glucuronide [extracellular] <-> SCH 57871 Glucuronide [periplasm] | several | - | - | -
SCH 57871 diffusion extracellular to periplasm | SCH 57871 [extracellular] <-> SCH 57871 [periplasm] | several | - | - | -
Nw 1689 Acyl Glucuronide diffusion extracellular to periplasm | Nw 1689 Acyl Glucuronide [extracellular] <-> Nw 1689 Acyl Glucuronide [periplasm] | several | - | - | -
Nw 1689 (N-Dealkylated Safinamide) diffusion extracellular to periplasm | Nw 1689 (N-Dealkylated Safinamide) [extracellular] <-> Nw 1689 (N-Dealkylated Safinamide) [periplasm] | several | - | - | -
Sulfathiazole Glucuronide diffusion extracellular to periplasm | Sulfathiazole Glucuronide [extracellular] <-> Sulfathiazole Glucuronide [periplasm] | several | - | - | -
Sulfathiazole diffusion extracellular to periplasm | Sulfathiazole [extracellular] <-> Sulfathiazole [periplasm] | several | - | - | -
simvastatin-acyl-glucuronide diffusion extracellular to periplasm | simvastatin-acyl-glucuronide [extracellular] <-> simvastatin-acyl-glucuronide [periplasm] | several | - | - | -
2-Sulfamoylacetylphenol Glucuronide diffusion extracellular to periplasm | 2-Sulfamoylacetylphenol Glucuronide [extracellular] <-> 2-Sulfamoylacetylphenol Glucuronide [periplasm] | several | - | - | -
2-Sulfamoylacetylphenol diffusion extracellular to periplasm | 2-Sulfamoylacetylphenol [extracellular] <-> 2-Sulfamoylacetylphenol [periplasm] | several | - | - | -
simvastatin dihydroxy acid form diffusion extracellular to periplasm | simvastatin dihydroxy acid form [extracellular] <-> simvastatin dihydroxy acid form [periplasm] | several | - | - | -
SN38 glucuronide diffusion extracellular to periplasm | SN38 glucuronide [extracellular] <-> SN38 glucuronide [periplasm] | several | - | - | -
SN-38 diffusion extracellular to periplasm | SN-38 [extracellular] <-> SN-38 [periplasm] | several | - | - | -
sulfate diffusion extracellular to periplasm | sulfate [extracellular] <-> sulfate [periplasm] | several | - | - | -
sulfate transport in via proton symport, periplasmatic | H+ [periplasm] + sulfate [periplasm] <-> H+ [cytoplasm] + sulfate [cytoplasm] | several | - | - | -
Sulfinpyrazone Glucuronide diffusion extracellular to periplasm | Sulfinpyrazone Glucuronide [extracellular] <-> Sulfinpyrazone Glucuronide [periplasm] | several | - | - | -
Sulfinpyrazone Sulfone Glucuronide diffusion extracellular to periplasm | Sulfinpyrazone Sulfone Glucuronide [extracellular] <-> Sulfinpyrazone Sulfone Glucuronide [periplasm] | several | - | - | -
Sulfinpyrazone Sulfone diffusion extracellular to periplasm | Sulfinpyrazone Sulfone [extracellular] <-> Sulfinpyrazone Sulfone [periplasm] | several | - | - | -
Sulfinpyrazone diffusion extracellular to periplasm | Sulfinpyrazone [extracellular] <-> Sulfinpyrazone [periplasm] | several | - | - | -
Sorivudine diffusion extracellular to periplasm | Sorivudine [extracellular] <-> Sorivudine [periplasm] | several | - | - | -
Sorivudine transport in via proton symport, periplasmatic | H+ [periplasm] + Sorivudine [periplasm] -> H+ [cytoplasm] + Sorivudine [cytoplasm] | several | - | - | -
Sitagliptin M3 (Ether Glucuronide Conjugate Of A Hydroxylated Derivative) diffusion extracellular to periplasm | Sitagliptin M3 (Ether Glucuronide Conjugate Of A Hydroxylated Derivative) [extracellular] <-> Sitagliptin M3 (Ether Glucuronide Conjugate Of A Hydroxylated Derivative) [periplasm] | several | - | - | -
Sitagliptin M4 (N-Carbomyl Glucuronide Conjugate) diffusion extracellular to periplasm | Sitagliptin M4 (N-Carbomyl Glucuronide Conjugate) [extracellular] <-> Sitagliptin M4 (N-Carbomyl Glucuronide Conjugate) [periplasm] | several | - | - | -
Sitagliptin diffusion extracellular to periplasm | Sitagliptin [extracellular] <-> Sitagliptin [periplasm] | several | - | - | -
Stachyose diffusion extracellular to periplasm | Stachyose [extracellular] <-> Stachyose [periplasm] | several | - | - | -
stachyose transport via ABC system (import), periplasmatic | ATP [cytoplasm] + H2O [cytoplasm] + Stachyose [periplasm] -> ADP [cytoplasm] + H+ [cytoplasm] + phosphate [cytoplasm] + Stachyose [cytoplasm] | several | - | - | -
Succinate diffusion extracellular to periplasm | Succinate [extracellular] <-> Succinate [periplasm] | several | - | - | -
succinate transport via proton symport, periplasmatic | H+ [periplasm] + Succinate [periplasm] <-> H+ [cytoplasm] + Succinate [cytoplasm] | several | - | - | -
Sucrose diffusion extracellular to periplasm | Sucrose [extracellular] <-> Sucrose [periplasm] | several | - | - | -
sucrose transport in via proton symport, periplasmatic | H+ [periplasm] + Sucrose [periplasm] -> H+ [cytoplasm] + Sucrose [cytoplasm] | several | - | - | -
S-4-Hydroxywarfarin Glucuronate diffusion extracellular to periplasm | S-4-Hydroxywarfarin Glucuronate [extracellular] <-> S-4-Hydroxywarfarin Glucuronate [periplasm] | several | - | - | -
S-4-Hydroxywarfarin diffusion extracellular to periplasm | S-4-Hydroxywarfarin [extracellular] <-> S-4-Hydroxywarfarin [periplasm] | several | - | - | -
S-6-Hydroxywarfarin Glucuronate diffusion extracellular to periplasm | S-6-Hydroxywarfarin Glucuronate [extracellular] <-> S-6-Hydroxywarfarin Glucuronate [periplasm] | several | - | - | -
S-6-Hydroxywarfarin diffusion extracellular to periplasm | S-6-Hydroxywarfarin [extracellular] <-> S-6-Hydroxywarfarin [periplasm] | several | - | - | -
N-(2-Methyl-3-Chlorophenyl)-Anthranilic Acid diffusion extracellular to periplasm | N-(2-Methyl-3-Chlorophenyl)-Anthranilic Acid [extracellular] <-> N-(2-Methyl-3-Chlorophenyl)-Anthranilic Acid [periplasm] | several | - | - | -
Troglitazone Glucuronide diffusion extracellular to periplasm | Troglitazone Glucuronide [extracellular] <-> Troglitazone Glucuronide [periplasm] | several | - | - | -
Troglitazone diffusion extracellular to periplasm | Troglitazone [extracellular] <-> Troglitazone [periplasm] | several | - | - | -
thiomethyl-sulphoxide-conjugate-acetaminophen diffusion extracellular to periplasm | thiomethyl-sulphoxide-conjugate-acetaminophen [extracellular] <-> thiomethyl-sulphoxide-conjugate-acetaminophen [periplasm] | several | - | - | -
Thymidine diffusion extracellular to periplasm | Thymidine [extracellular] <-> Thymidine [periplasm] | several | - | - | -
Thymidine Transport in via Proton Symport Reversible, periplasmatic | H+ [periplasm] + Thymidine [periplasm] <-> H+ [cytoplasm] + Thymidine [cytoplasm] | several | - | - | -
Tolfenamic Acid 1A diffusion extracellular to periplasm | Tolfenamic Acid 1A [extracellular] <-> Tolfenamic Acid 1A [periplasm] | several | - | - | -
Tolfenamic Acid 1B diffusion extracellular to periplasm | Tolfenamic Acid 1B [extracellular] <-> Tolfenamic Acid 1B [periplasm] | several | - | - | -
Tolfenamic Acid 1X diffusion extracellular to periplasm | Tolfenamic Acid 1X [extracellular] <-> Tolfenamic Acid 1X [periplasm] | several | - | - | -
Tolfenamic Acid 2A diffusion extracellular to periplasm | Tolfenamic Acid 2A [extracellular] <-> Tolfenamic Acid 2A [periplasm] | several | - | - | -
Tolfenamic Acid 2 diffusion extracellular to periplasm | Tolfenamic Acid 2 [extracellular] <-> Tolfenamic Acid 2 [periplasm] | several | - | - | -
Tolfenamic Acid 3 diffusion extracellular to periplasm | Tolfenamic Acid 3 [extracellular] <-> Tolfenamic Acid 3 [periplasm] | several | - | - | -
Tolfenamic Acid 4 diffusion extracellular to periplasm | Tolfenamic Acid 4 [extracellular] <-> Tolfenamic Acid 4 [periplasm] | several | - | - | -
N-(2-Hydroxymethyl-3-Chlorophenyl)-Anthranilic Acid  diffusion extracellular to periplasm | N-(2-Hydroxymethyl-3-Chlorophenyl)-Anthranilic Acid [extracellular] <-> N-(2-Hydroxymethyl-3-Chlorophenyl)-Anthranilic Acid [periplasm] | several | - | - | -
N-(2-Hydroxymethyl-3-Chloro-4-Hydroxyphenyl)-Anthranilic Acid  diffusion extracellular to periplasm | N-(2-Hydroxymethyl-3-Chloro-4-Hydroxyphenyl)-Anthranilic Acid [extracellular] <-> N-(2-Hydroxymethyl-3-Chloro-4-Hydroxyphenyl)-Anthranilic Acid [periplasm] | several | - | - | -
N-(2-Formyl-3-Chlorophenyl) Anthranilic Acid  diffusion extracellular to periplasm | N-(2-Formyl-3-Chlorophenyl) Anthranilic Acid [extracellular] <-> N-(2-Formyl-3-Chlorophenyl) Anthranilic Acid [periplasm] | several | - | - | -
Tolfenamic Acid M4A diffusion extracellular to periplasm | Tolfenamic Acid M4A [extracellular] <-> Tolfenamic Acid M4A [periplasm] | several | - | - | -
N-(2-Methyl-3- Chloro-4-Hydroxyphenyl)-Anthranilic Acid  diffusion extracellular to periplasm | N-(2-Methyl-3- Chloro-4-Hydroxyphenyl)-Anthranilic Acid [extracellular] <-> N-(2-Methyl-3- Chloro-4-Hydroxyphenyl)-Anthranilic Acid [periplasm] | several | - | - | -
Tolfenamic Acid M5A diffusion extracellular to periplasm | Tolfenamic Acid M5A [extracellular] <-> Tolfenamic Acid M5A [periplasm] | several | - | - | -
Tolfenamic Acid M5B diffusion extracellular to periplasm | Tolfenamic Acid M5B [extracellular] <-> Tolfenamic Acid M5B [periplasm] | several | - | - | -
N-(2-Methyl-3-Chloro-5-Hydroxyphenyl)-Anthranilic Acid  diffusion extracellular to periplasm | N-(2-Methyl-3-Chloro-5-Hydroxyphenyl)-Anthranilic Acid [extracellular] <-> N-(2-Methyl-3-Chloro-5-Hydroxyphenyl)-Anthranilic Acid [periplasm] | several | - | - | -
N-(2-Carboxy-3-Chlorophenyl)-Anthranilic Acid  diffusion extracellular to periplasm | N-(2-Carboxy-3-Chlorophenyl)-Anthranilic Acid [extracellular] <-> N-(2-Carboxy-3-Chlorophenyl)-Anthranilic Acid [periplasm] | several | - | - | -
N-(2-Methyl-3-Chloro-4-Metoxyphenyl)-Anthranilic Acid  diffusion extracellular to periplasm | N-(2-Methyl-3-Chloro-4-Metoxyphenyl)-Anthranilic Acid [extracellular] <-> N-(2-Methyl-3-Chloro-4-Metoxyphenyl)-Anthranilic Acid [periplasm] | several | - | - | -
Tolfenamic Acid diffusion extracellular to periplasm | Tolfenamic Acid [extracellular] <-> Tolfenamic Acid [periplasm] | several | - | - | -
Telmisartan Glucuronide diffusion extracellular to periplasm | Telmisartan Glucuronide [extracellular] <-> Telmisartan Glucuronide [periplasm] | several | - | - | -
Telmisartan diffusion extracellular to periplasm | Telmisartan [extracellular] <-> Telmisartan [periplasm] | several | - | - | -
thiomethyl-conjugate-acetaminophen diffusion extracellular to periplasm | thiomethyl-conjugate-acetaminophen [extracellular] <-> thiomethyl-conjugate-acetaminophen [periplasm] | several | - | - | -
Tolcapone N-Acetyl Amino Glucuronide diffusion extracellular to periplasm | Tolcapone N-Acetyl Amino Glucuronide [extracellular] <-> Tolcapone N-Acetyl Amino Glucuronide [periplasm] | several | - | - | -
Tolcapone N-Acetyl Amino Metabolite diffusion extracellular to periplasm | Tolcapone N-Acetyl Amino Metabolite [extracellular] <-> Tolcapone N-Acetyl Amino Metabolite [periplasm] | several | - | - | -
Tolcapone Amine Glucuronide diffusion extracellular to periplasm | Tolcapone Amine Glucuronide [extracellular] <-> Tolcapone Amine Glucuronide [periplasm] | several | - | - | -
Tolcapone Amine Derivative diffusion extracellular to periplasm | Tolcapone Amine Derivative [extracellular] <-> Tolcapone Amine Derivative [periplasm] | several | - | - | -
Tolcapone 3-Beta-D-Glucuronide diffusion extracellular to periplasm | Tolcapone 3-Beta-D-Glucuronide [extracellular] <-> Tolcapone 3-Beta-D-Glucuronide [periplasm] | several | - | - | -
Tolcapone diffusion extracellular to periplasm | Tolcapone [extracellular] <-> Tolcapone [periplasm] | several | - | - | -
Tempol Hydroxylamine diffusion extracellular to periplasm | Tempol Hydroxylamine [extracellular] <-> Tempol Hydroxylamine [periplasm] | several | - | - | -
Tempol 1-O-Glucuronide And 4-O-Glucoside diffusion extracellular to periplasm | Tempol 1-O-Glucuronide And 4-O-Glucoside [extracellular] <-> Tempol 1-O-Glucuronide And 4-O-Glucoside [periplasm] | several | - | - | -
Tempol 4-O-Glucuronide diffusion extracellular to periplasm | Tempol 4-O-Glucuronide [extracellular] <-> Tempol 4-O-Glucuronide [periplasm] | several | - | - | -
Tempol 4-O-Glucoside diffusion extracellular to periplasm | Tempol 4-O-Glucoside [extracellular] <-> Tempol 4-O-Glucoside [periplasm] | several | - | - | -
thiomethyl-sulphoxide-acetaminophen-glucuronide diffusion extracellular to periplasm | thiomethyl-sulphoxide-acetaminophen-glucuronide [extracellular] <-> thiomethyl-sulphoxide-acetaminophen-glucuronide [periplasm] | several | - | - | -
Uridine diffusion extracellular to periplasm | Uridine [extracellular] <-> Uridine [periplasm] | several | - | - | -
Uridine Transport in via Proton Symport Reversible, periplasmatic | H+ [periplasm] + Uridine [periplasm] <-> H+ [cytoplasm] + Uridine [cytoplasm] | several | - | - | -
Xanthine diffusion extracellular to periplasm | Xanthine [extracellular] <-> Xanthine [periplasm] | several | - | - | -
xanthine transport in via proton symport, periplasmatic | H+ [periplasm] + Xanthine [periplasm] -> H+ [cytoplasm] + Xanthine [cytoplasm] | several | - | - | -
aldehydo-D-xylose diffusion extracellular to periplasm | aldehydo-D-xylose [extracellular] <-> aldehydo-D-xylose [periplasm] | several | - | - | -
D-xylose transport via ABC system, periplasmatic | ATP [cytoplasm] + H2O [cytoplasm] + aldehydo-D-xylose [periplasm] -> ADP [cytoplasm] + H+ [cytoplasm] + phosphate [cytoplasm] + aldehydo-D-xylose [cytoplasm] | several | - | - | -
D-Xylose Reversible Transport, periplasmatic | aldehydo-D-xylose [periplasm] <-> aldehydo-D-xylose [cytoplasm] | several | - | - | -
Zinc diffusion extracellular to periplasm | Zinc [extracellular] <-> Zinc [periplasm] | several | - | - | -
zinc transport via ABC system, periplasmatic | ATP [cytoplasm] + H2O [cytoplasm] + Zinc [periplasm] -> ADP [cytoplasm] + H+ [cytoplasm] + phosphate [cytoplasm] + Zinc [cytoplasm] | several | 3.6.3.5 | - | -

Subsystem: Transport, periplasmatic